LPS core biosynthesis in Allopusillimonas soli

Class: Bacterial outer membrane biogenesis. Proteins placed by automatic annotation (unreviewed entries).

Member: lipid IVA 3-deoxy-D-manno-octulosonic acid transferase (EC 2.4.99.12). Genes: H0A68_14225 (A0A853FGX0)
  lipid IVA (E. coli) + CMP-3-deoxy-beta-D-manno-octulosonate = alpha-Kdo-(2->6)-lipid IVA (E. coli) + CMP + H(+) [RHEA:28066]
Member: 3-deoxy-D-manno-octulosonic acid kinase (EC 2.7.1.166). Genes: kdkA (H0A68_16360, A0A853FEW9)
  an alpha-Kdo-(2->6)-lipid IVA + ATP = a 4-O-phospho-alpha-Kdo-(2->6)-lipid IVA + ADP + H(+) [RHEA:74271]
